XMP biosynthesis via salvage pathway in Oceaniovalibus guishaninsula JLT2003

Class: Purine metabolism. Proteins placed by automatic annotation (unreviewed entries).

Sub-pathway: XMP from xanthine
Step 1 of 1: xanthine phosphoribosyltransferase (EC 2.4.2.22); hypoxanthine phosphoribosyltransferase (EC 2.4.2.8). Genes: gpt (OCGS_1695, K2HMX5)
  XMP + diphosphate = xanthine + 5-phospho-alpha-D-ribose 1-diphosphate [RHEA:10800]
  IMP + diphosphate = hypoxanthine + 5-phospho-alpha-D-ribose 1-diphosphate [RHEA:17973]
  GMP + diphosphate = guanine + 5-phospho-alpha-D-ribose 1-diphosphate [RHEA:25424]
